GLUD2: predicted functional interactions
Reactome functional interaction network. Organism: Homo sapiens.

GLUD2 has a predicted functional interaction (classifier score) with GLUD1 (0.96).